RNA degradation - Daphnia pulex (common water flea)
KEGG pathway dpx03018
Organism: Daphnia pulex (common water flea) (Eukaryotes > Animals > other Arthropods > Crustaceans)
Genes are placed on KEGG's reference pathway by orthology. The organism may not use every step.
Class: Genetic Information Processing > Folding, sorting and degradation

[Interactions and regulation (reference wiring, genes placed by orthology)]
* DAPPUDRAFT_314726 [PAN2] binds DAPPUDRAFT_61690 [PAN3].
* DAPPUDRAFT_299632 [PABPC] binds DAPPUDRAFT_36096 [TOB]/DAPPUDRAFT_48149 [TOB].
* DAPPUDRAFT_299632 [PABPC] activates DAPPUDRAFT_61690 [PAN3] by binding.
* DAPPUDRAFT_299632 [PABPC] activates DAPPUDRAFT_54175 [CNOT7_8].

[Genes]
* DAPPUDRAFT_49874: hypothetical protein [K12584; EC 3.6.1.59]
* DAPPUDRAFT_305166: hypothetical protein [K07573]
* DAPPUDRAFT_305543: hypothetical protein [K03679]
* DAPPUDRAFT_304185: hypothetical protein [K03681]
* DAPPUDRAFT_319933: hypothetical protein [K03681]
* DAPPUDRAFT_301019: hypothetical protein [K12586]
* DAPPUDRAFT_50975: hypothetical protein [K12587]
* DAPPUDRAFT_222073: hypothetical protein [K12589]
* DAPPUDRAFT_213979: hypothetical protein [K11600]
* DAPPUDRAFT_193332: hypothetical protein [K12590]
* DAPPUDRAFT_40604: hypothetical protein [K03678]
* DAPPUDRAFT_310536: hypothetical protein [K12585; EC 3.1.13.-]
* DAPPUDRAFT_226045: hypothetical protein [K12591; EC 3.1.13.-]
* DAPPUDRAFT_304334: hypothetical protein [K12591; EC 3.1.13.-]
* DAPPUDRAFT_55085: hypothetical protein [K12591; EC 3.1.13.-]
* DAPPUDRAFT_55156: hypothetical protein [K12591; EC 3.1.13.-]
* DAPPUDRAFT_66464: hypothetical protein [K12591; EC 3.1.13.-]
* DAPPUDRAFT_66837: hypothetical protein [K12591; EC 3.1.13.-]
* DAPPUDRAFT_304365: hypothetical protein [K12592]
* DAPPUDRAFT_97084: hypothetical protein [K12593]
* DAPPUDRAFT_311031: hypothetical protein [K12597]
* DAPPUDRAFT_304340: hypothetical protein [K12598; EC 5.6.2.6]
* DAPPUDRAFT_304359: hypothetical protein [K12599; EC 5.6.2.6]
* DAPPUDRAFT_220148: hypothetical protein [K12600]
* DAPPUDRAFT_302165: hypothetical protein [K12602]
* DAPPUDRAFT_321089: hypothetical protein [K12602]
* DAPPUDRAFT_46150: hypothetical protein [K12603; EC 3.1.13.4]
* DAPPUDRAFT_324499: hypothetical protein [K12604]
* DAPPUDRAFT_213023: hypothetical protein [K12605]
* DAPPUDRAFT_198891: hypothetical protein [K12580]
* DAPPUDRAFT_26393: hypothetical protein [K12580]
* DAPPUDRAFT_323297: hypothetical protein [K10643; EC 2.3.2.27]
* DAPPUDRAFT_54175: hypothetical protein [K12581]
* DAPPUDRAFT_300941: hypothetical protein [K12606]
* DAPPUDRAFT_308533: hypothetical protein [K12607]
* DAPPUDRAFT_41608: hypothetical protein [K14442; EC 5.6.2.6]
* DAPPUDRAFT_203845: hypothetical protein [K01148; EC 3.1.13.4]
* DAPPUDRAFT_36096: hypothetical protein [K14443]
* DAPPUDRAFT_48149: hypothetical protein [K14443]
* DAPPUDRAFT_299632: polyadenylate binding protein, cytoplasmic 1 [K13126]
* DAPPUDRAFT_314726: hypothetical protein [K12571; EC 3.1.13.4]
* DAPPUDRAFT_61690: hypothetical protein [K12572]
* DAPPUDRAFT_40876: hypothetical protein [K12611; EC 3.-.-.-]
* DAPPUDRAFT_222252: hypothetical protein [K12613; EC 3.6.1.62]
* DAPPUDRAFT_244975: hypothetical protein [K12614; EC 5.6.2.7]
* DAPPUDRAFT_300044: hypothetical protein [K12615]
* DAPPUDRAFT_301443: hypothetical protein [K12616]
* DAPPUDRAFT_300176: hypothetical protein [K12617]
* DAPPUDRAFT_194028: hypothetical protein [K12619; EC 3.1.13.-]
* DAPPUDRAFT_304575: hypothetical protein [K12620]
* DAPPUDRAFT_209723: hypothetical protein [K12621]
* DAPPUDRAFT_226183: hypothetical protein [K12622]
* DAPPUDRAFT_218645: hypothetical protein [K12623]
* DAPPUDRAFT_230679: hypothetical protein [K12624]
* DAPPUDRAFT_59069: hypothetical protein [K12625]
* DAPPUDRAFT_306642: hypothetical protein [K12626]
* DAPPUDRAFT_100799: hypothetical protein [K12627]
* ENO (DAPPUDRAFT_347595): enolase [K01689; EC 4.2.1.11]
* DAPPUDRAFT_243159: hypothetical protein [K00962; EC 2.7.7.8]
* DAPPUDRAFT_42792: hypothetical protein [K00850; EC 2.7.1.11]
* DAPPUDRAFT_313359: hypothetical protein [K04043]
* DAPPUDRAFT_301074: hypothetical protein [K04077; EC 5.6.1.7]
